Organism: Periweissella fabalis. Proteins placed by automatic annotation (unreviewed entries).

Sub-pathway: D-glyceraldehyde 3-phosphate and acetaldehyde from 2-deoxy-alpha-D-ribose 1-phosphate
Step 2 of 2: deoxyribose-phosphate aldolase (EC 4.1.2.4). Genes: deoC (HF964_01905, A0A7X6N0K0)
  2-deoxy-D-ribose 5-phosphate = D-glyceraldehyde 3-phosphate + acetaldehyde [RHEA:12821]

Pathway: 2-deoxy-D-ribose 1-phosphate degradation (carbohydrate degradation) in Periweissella fabalis.
